# levorphanol pharmacodynamics pathway

Organism: Ictidomys tridecemlineatus
Source: Rat Genome Database Pathway Ontology annotations
Evidence codes: ISO sequence orthology

The pathway of levorphanol-target interaction and of the biochemical or physiological responses to drug. The drug acts primarily as a mu-receptor agonist, but it can be an agonist or antagonist for several other receptors. Genetic variations can cause differences in the response of the organism to the drug.

Genes annotated directly: ISO from SMPDB (30):
- Adra1a (adrenoceptor alpha 1A)
- Atp1a1 (ATPase Na+/K+ transporting subunit alpha 1)
- Atp1a3 (ATPase Na+/K+ transporting subunit alpha 3)
- Atp1b1 (ATPase Na+/K+ transporting subunit beta 1)
- Atp1b2 (ATPase Na+/K+ transporting subunit beta 2)
- Atp1b3 (ATPase Na+/K+ transporting subunit beta 3)
- Atp1b4 (ATPase Na+/K+ transporting family member beta 4)
- Cacna1a (calcium voltage-gated channel subunit alpha1 A)
- Cacna2d2 (calcium voltage-gated channel auxiliary subunit alpha2delta 2)
- Cacnb1 (calcium voltage-gated channel auxiliary subunit beta 1)
- Chrna4 (cholinergic receptor nicotinic alpha 4 subunit)
- Chrnb2 (cholinergic receptor nicotinic beta 2 subunit)
- Drd1 (dopamine receptor D1)
- Fxyd2 (FXYD domain containing ion transport regulator 2)
- Grin1 (glutamate ionotropic receptor NMDA type subunit 1)
- Grin2a (glutamate ionotropic receptor NMDA type subunit 2A)
- Grin3a (glutamate ionotropic receptor NMDA type subunit 3A)
- Htr1a (5-hydroxytryptamine receptor 1A)
- Kcnd2 (potassium voltage-gated channel subfamily D member 2)
- Kcnip2 (potassium voltage-gated channel interacting protein 2)
- LOC101966280 (sodium/potassium-transporting ATPase subunit alpha-4)
- LOC101966570 (sodium/potassium-transporting ATPase subunit alpha-2)
- Oprm1 (opioid receptor mu 1)
- Pcsk2 (proprotein convertase subtilisin/kexin type 2)
- Pomc (proopiomelanocortin)
- Scn10a (sodium voltage-gated channel alpha subunit 10)
- Scn1b (sodium voltage-gated channel beta subunit 1)
- Slc6a2 (solute carrier family 6 member 2)
- Slc6a3 (solute carrier family 6 member 3)
- Slc6a4 (solute carrier family 6 member 4)

Identifier: PW:0002556
Parent terms: is a levorphanol drug pathway
